# RNA processing > pre-mRNA splicing > spliceosome assembly and disassembly > Intron-Lariat Spliceosome (ILS) complex > component STIPL

Organism: Magnolia biondii
Source: MapMan bin assignment (PLAZA 5.0)

Genes assigned to this bin (1):
- MBI02_g25679_MAGBIO

Identifier: 16.2.7.3.2
Parent bin: RNA processing > pre-mRNA splicing > spliceosome assembly and disassembly > Intron-Lariat Spliceosome (ILS) complex
